# Selenocompound metabolism - Natrialba magadii
KEGG pathway nmg00450
Organism: Natrialba magadii (Prokaryotes > Archaea > Methanobacteriota > Natrialba)
Genes are placed on KEGG's reference pathway by orthology. The organism may not use every step.
Class: Metabolism > Metabolism of other amino acids

[Reactions]
* L-Selenocysteine => L-Alanine + Hydrogen selenide. L-Selenocysteine + Reduced acceptor <=> Hydrogen selenide + L-Alanine + Acceptor (R03599, EC 4.4.1.16). Catalysed by cysteine desulfurase / selenocysteine lyase: sufS1 (Nmag_1840), sufS2 (Nmag_3723).
* Se-Methyl-L-selenocysteine => Methaneselenol. Se-Methyl-L-selenocysteine + H2O <=> Pyruvate + Ammonia + Methaneselenol (R09366, EC 4.4.1.1). Catalysed by cystathionine gamma-lyase: metB (Nmag_1099).
* Selenohomocysteine => L-Selenomethionine. Selenohomocysteine + 5-Methyltetrahydropteroyltri-L-glutamate <=> L-Selenomethionine + Tetrahydropteroyltri-L-glutamate (R09365, EC 2.1.1.14). Catalysed by 5-methyltetrahydropteroyltriglutamate--homocysteine methyltransferase: metE1 (Nmag_1089), metE2 (Nmag_1090).
* L-Selenomethionine => Methaneselenol. L-Selenomethionine + H2O <=> Methaneselenol + Ammonia + 2-Oxobutanoate (R04770, EC 4.4.1.1). Catalysed by cystathionine gamma-lyase: metB.
* L-Selenomethionine => Selenomethionyl-tRNA(Met). ATP + L-Selenomethionine + tRNA(Met) <=> AMP + Diphosphate + Selenomethionyl-tRNA(Met) (R04773, EC 6.1.1.10). Catalysed by methionyl-tRNA synthetase: metS (Nmag_2601).
* Selenite => Hydrogen selenide. Hydrogen selenide + 3 NADP+ + 3 H2O <=> Selenite + 3 NADPH + 5 H+ (R03596, EC 1.8.1.9). Catalysed by thioredoxin reductase (NADPH): trxB4 (Nmag_0026), Nmag_0568, trxB1 (Nmag_0784), trxB2 (Nmag_1047), Nmag_2481, trxB3 (Nmag_3641), Nmag_3787.
* Methylselenic acid => Methaneselenol. 2 NADPH + 2 H+ + Methylselenic acid <=> 2 NADP+ + 2 H2O + Methaneselenol (R09372, EC 1.8.1.9). Catalysed by thioredoxin reductase (NADPH): trxB4, Nmag_0568, trxB1, trxB2, Nmag_2481, trxB3, Nmag_3787.
